Purine biosynthesis in Falsirhodobacter algicola PG104

Genome GCF_018279165.1 (Alphaproteobacteria); 17 of 20 orthologous groups present.

- PurF, Glutamine phosphoribosylpyrophosphate amidotransferase (COG0034; EC 2.4.2.14): GR316_RS00470 (WP_211784123.1, 487 aa)
  5-phospho-beta-D-ribosylamine + L-glutamate + diphosphate = 5-phospho-alpha-D-ribose 1-diphosphate + L-glutamine + H2O
- PurD, Phosphoribosylamine-glycine ligase (COG0151; EC 6.3.4.13): GR316_RS00515 (WP_211784132.1, 420 aa)
  5-phospho-beta-D-ribosylamine + glycine + ATP = N(1)-(5-phospho-beta-D-ribosyl)glycinamide + ADP + phosphate + H(+)
- PurN, Folate-dependent phosphoribosylglycinamide formyltransferase (COG0299; EC 2.1.2.2): GR316_RS04980 (WP_211784927.1, 188 aa)
  N(1)-(5-phospho-beta-D-ribosyl)glycinamide + (6R)-10-formyltetrahydrofolate = N(2)-formyl-N(1)-(5-phospho-beta-D-ribosyl)glycinamide + (6S)-5,6,7,8-tetrahydrofolate + H(+)
- PurU, Formyltetrahydrofolate hydrolase (COG0788; EC 3.5.1.10): GR316_RS12295 (WP_211785420.1, 294 aa)
  (6R)-10-formyltetrahydrofolate + H2O = (6S)-5,6,7,8-tetrahydrofolate + formate + H(+)
- PurL1, Phosphoribosylformylglycinamidine (FGAM) synthase, synthetase domain (COG0046; EC 6.3.5.3): GR316_RS05295 (WP_211784978.1, 718 aa)
  N(2)-formyl-N(1)-(5-phospho-beta-D-ribosyl)glycinamide + L-glutamine + ATP + H2O = 2-formamido-N(1)-(5-O-phospho-beta-D-ribosyl)acetamidine + L-glutamate + ADP + phosphate + H(+)
- PurL2, Phosphoribosylformylglycinamidine (FGAM) synthase, glutamine amidotransferase domain (COG0047; EC 6.3.5.3): GR316_RS06000 (WP_211783065.1, 222 aa)
  N(2)-formyl-N(1)-(5-phospho-beta-D-ribosyl)glycinamide + L-glutamine + ATP + H2O = 2-formamido-N(1)-(5-O-phospho-beta-D-ribosyl)acetamidine + L-glutamate + ADP + phosphate + H(+)
- PurS, Phosphoribosylformylglycinamidine (FGAM) synthase, PurS subunit (COG1828; EC 6.3.5.3): GR316_RS10915 (WP_211785202.1, 79 aa)
  N(2)-formyl-N(1)-(5-phospho-beta-D-ribosyl)glycinamide + L-glutamine + ATP + H2O = 2-formamido-N(1)-(5-O-phospho-beta-D-ribosyl)acetamidine + L-glutamate + ADP + phosphate + H(+)
- PurM, Phosphoribosylaminoimidazole (AIR) synthetase (COG0150; EC 6.3.3.1): GR316_RS04985 (WP_211784928.1, 347 aa)
  2-formamido-N(1)-(5-O-phospho-beta-D-ribosyl)acetamidine + ATP = 5-amino-1-(5-phospho-beta-D-ribosyl)imidazole + ADP + phosphate + H(+)
- PurK, Phosphoribosylaminoimidazole carboxylase (NCAIR synthetase) (COG0026; EC 6.3.4.18): GR316_RS05455 (WP_211784997.1, 361 aa)
  5-amino-1-(5-phospho-beta-D-ribosyl)imidazole + hydrogencarbonate + ATP = 5-carboxyamino-1-(5-phospho-D-ribosyl)imidazole + ADP + phosphate + 2 H(+)
- PurE, Phosphoribosylcarboxyaminoimidazole (NCAIR) mutase (COG0041; EC 5.4.99.18): GR316_RS05460 (WP_211784998.1, 159 aa)
  5-carboxyamino-1-(5-phospho-D-ribosyl)imidazole + H(+) = 5-amino-1-(5-phospho-D-ribosyl)imidazole-4-carboxylate
- PurC, Phosphoribosylaminoimidazole-succinocarboxamide (SAICAR) synthase (COG0152; EC 6.3.2.6): GR316_RS04850 (WP_211784905.1, 325 aa), GR316_RS10910 (WP_211785203.1, 246 aa)
  5-amino-1-(5-phospho-D-ribosyl)imidazole-4-carboxylate + L-aspartate + ATP = (2S)-2-[5-amino-1-(5-phospho-beta-D-ribosyl)imidazole-4-carboxamido]succinate + ADP + phosphate + 2 H(+)
- PurB, Adenylosuccinate lyase (COG0015; EC 4.3.2.2): GR316_RS02065 (WP_211784413.1, 433 aa)
  (1) N(6)-(1,2-dicarboxyethyl)-AMP = fumarate + AMP. (2) (2S)-2-[5-amino-1-(5-phospho-beta-D-ribosyl)imidazole-4-carboxamido]succinate = 5-amino-1-(5-phospho-beta-D-ribosyl)imidazole-4-carboxamide + fumarate
- PurH, Phosphoribosylaminoimidazolecarboxamide formyltransferase (AICAR transformylase) (COG0138; EC 2.1.2.3): GR316_RS06840 (WP_211783221.1, 526 aa)
  (6R)-10-formyltetrahydrofolate + 5-amino-1-(5-phospho-beta-D-ribosyl)imidazole-4-carboxamide = 5-formamido-1-(5-phospho-D-ribosyl)imidazole-4-carboxamide + (6S)-5,6,7,8-tetrahydrofolate
- PurA, Adenylosuccinate synthase (COG0104; EC 6.3.4.4): GR316_RS00815 (WP_211784188.1, 430 aa)
  IMP + L-aspartate + GTP = N(6)-(1,2-dicarboxyethyl)-AMP + GDP + phosphate + 2 H(+)
- GuaB, IMP dehydrogenase/GMP reductase (COG0516; EC 1.1.1.205): GR316_RS01610 (WP_211784334.1, 482 aa)
  IMP + NAD(+) + H2O = XMP + NADH + H(+)
- GuaA1, GMP synthase, glutamine amidotransferase domain (COG0518; EC 6.3.5.2): GR316_RS01295 (WP_211784276.1, 227 aa), GR316_RS01580 (WP_211784328.1, 520 aa)
  XMP + L-glutamine + ATP + H2O = GMP + L-glutamate + AMP + diphosphate + 2 H(+)
- GuaA2, GMP synthase, PP-ATPase domain/subunit (COG0519; EC 6.3.5.2): GR316_RS01580 (WP_211784328.1, 520 aa)
  XMP + L-glutamine + ATP + H2O = GMP + L-glutamate + AMP + diphosphate + 2 H(+)
Not found in this genome: PurT (COG0027), PurP (COG1759), PurO (COG3363)
